# Thiamine metabolism - Metamycoplasma faucium
KEGG pathway mfau00730
Organism: Metamycoplasma faucium (Prokaryotes > Bacteria > Mycoplasmatota > Metamycoplasma)
Projected from a reference pathway through KEGG orthologs, so not all of it need apply to this organism.
Only part of this genome's gene assignments is listed here.
Class: Metabolism > Metabolism of cofactors and vitamins

[Reactions]
- Adenylyl-[sulfur-carrier protein] => Thiocarboxy-[sulfur-carrier protein]. [Enzyme]-S-sulfanylcysteine + Adenylyl-[sulfur-carrier protein] + Reduced acceptor <=> AMP + Thiocarboxy-[sulfur-carrier protein] + [Enzyme]-cysteine + Acceptor (R07461, EC 2.8.1.4). Catalysed by tRNA uracil 4-sulfurtransferase: thiI (LQ356_03195).
- Thiamin monophosphate => Thiamine. Thiamin monophosphate + H2O <=> Thiamine + Orthophosphate (R02135, EC 3.1.3.100). Catalysed by ribosome biogenesis GTPase / thiamine phosphate phosphatase: rsgA (LQ356_00350).
- Thiamin diphosphate => Thiamin monophosphate. Thiamin diphosphate + H2O <=> Thiamin monophosphate + Orthophosphate (R00615, EC 3.6.1.-). Catalysed by ribosome biogenesis GTPase / thiamine phosphate phosphatase: rsgA.
